L-methionine biosynthesis via de novo pathway in Cucurbita maxima

Class: Amino-acid biosynthesis. Proteins placed by automatic annotation (unreviewed entries).

Sub-pathway: L-homoserine from L-aspartate
Step 1 of 3: aspartate kinase (EC 2.7.2.4). Genes: LOC111487804 (A0A6J1JRY4), LOC111488972 (A0A6J1JUB4)
  L-aspartate + ATP = 4-phospho-L-aspartate + ADP [RHEA:23776]
Step 1 of 3: aspartate kinase (EC 2.7.2.4); homoserine dehydrogenase (EC 1.1.1.3). Genes: LOC111472020 (A0A6J1I7L5)
  L-aspartate + ATP = 4-phospho-L-aspartate + ADP [RHEA:23776]
  L-homoserine + NADP(+) = L-aspartate 4-semialdehyde + NADPH + H(+) [RHEA:15761]
Step 2 of 3: aspartate-semialdehyde dehydrogenase (EC 1.2.1.11). Genes: LOC111487985 (A0A6J1JLD8), LOC111491326 (A0A6J1K3E2)
  L-aspartate 4-semialdehyde + phosphate + NADP(+) = 4-phospho-L-aspartate + NADPH + H(+) [RHEA:24284]
Step 3 of 3: homoserine dehydrogenase (EC 1.1.1.3). Genes: LOC111485478 (A0A6J1JCA4)
  L-homoserine + NADP(+) = L-aspartate 4-semialdehyde + NADPH + H(+) [RHEA:15761]

Sub-pathway: L-methionine from L-homocysteine (MetE route)
Step 1 of 1: 5-methyltetrahydropteroyltriglutamate--homocysteine S-methyltransferase (EC 2.1.1.14). Genes: LOC111473439 (A0A6J1IC32), LOC111474318 (A0A6J1IG55), LOC111473442 (A0A6J1IH37), LOC111479880 (A0A6J1IZI2), LOC111482249 (A0A6J1J6Q0), LOC111485391 (A0A6J1JBY9)
  5-methyltetrahydropteroyltri-L-glutamate + L-homocysteine = tetrahydropteroyltri-L-glutamate + L-methionine [RHEA:21196]
